Organism: Flavobacterium humi. Proteins placed by automatic annotation (unreviewed entries).

Sub-pathway: CTP from cytidine
Step 1 of 3: uridine/cytidine kinase (EC 2.7.1.48). Genes: E4635_04890 (A0A4Z0LAH2)
  cytidine + ATP = CMP + ADP + H(+) [RHEA:24674]
  uridine + ATP = UMP + ADP + H(+) [RHEA:16825]

Pathway: CTP biosynthesis via salvage pathway (pyrimidine metabolism) in Flavobacterium humi.
